MapMan bin: Multi-process regulation > phosphatidylinositol and inositol phosphate system > degradation > phosphatidylinositol phospholipase C (PI-PLC)
Species: Cucumis sativus
Database: MapMan bin assignment (MapMan store resource 536)
Identifier: 27.6.2.7
Parent bin: Multi-process regulation > phosphatidylinositol and inositol phosphate system > degradation

Genes assigned to this bin (4):
csav3_1g036200, csav3_1g036210, csav3_5g010130, csav3_6g001840
